MapMan bin: Protein modification > glycosylation > O-linked glycosylation > serine/threonine O-linked glycosylation > O-fucosyltransferase (SPY)
Species: Panicum hallii
Database: MapMan bin assignment (PLAZA 5.0)
Identifier: 18.1.2.2.1
Parent bin: Protein modification > glycosylation > O-linked glycosylation > serine/threonine O-linked glycosylation

Genes assigned to this bin (1):
- Pahal.6G303300
